Organism: Melittangium boletus DSM 14713, genome GCF_002305855.1 (Myxococcota); 1 of 2 orthologous groups of one pathway present.

- AsnB, Asparagine synthetase B (glutamine-hydrolyzing) (COG0367; EC 6.3.5.4): MEBOL_RS09465 (WP_095977111.1, 632 aa), MEBOL_RS32820 (WP_095981135.1, 659 aa), MEBOL_RS38570 (WP_095982086.1, 612 aa)
Not found in this genome: AsnA (COG2502)

Pathway or system: Asparagine biosynthesis.
